NAD(+) biosynthesis in Lederbergia galactosidilytica

Class: Cofactor biosynthesis. Proteins placed by automatic annotation (unreviewed entries).

Sub-pathway: iminoaspartate from L-aspartate (oxidase route)
Step 1 of 1: L-aspartate oxidase (EC 1.4.3.16). Genes: ABB05_05800 (A0A178A178)
  L-aspartate + O2 = iminosuccinate + H2O2 [RHEA:25876]

Sub-pathway: nicotinate D-ribonucleotide from nicotinate
Step 1 of 1: nicotinate phosphoribosyltransferase (EC 6.3.4.21). Genes: ABB05_14605 (A0A177ZNX7), ABB05_00925 (A0A178A9T3)
  5-phospho-alpha-D-ribose 1-diphosphate + nicotinate + ATP + H2O = nicotinate beta-D-ribonucleotide + ADP + phosphate + diphosphate [RHEA:36163]

Sub-pathway: quinolinate from iminoaspartate
Step 1 of 1: quinolinate synthase (EC 2.5.1.72). Genes: nadA (ABB05_05810, A0A0Q9XX27)
  iminosuccinate + dihydroxyacetone phosphate = quinolinate + phosphate + 2 H2O + H(+) [RHEA:25888]

Sub-pathway: nicotinate D-ribonucleotide from quinolinate
Step 1 of 1: nicotinate-nucleotide diphosphorylase (carboxylating) (EC 2.4.2.19). Genes: ABB05_05805 (A0A0Q9Y7R8)
  nicotinate beta-D-ribonucleotide + CO2 + diphosphate = quinolinate + 5-phospho-alpha-D-ribose 1-diphosphate + 2 H(+) [RHEA:12733]

Sub-pathway: deamido-NAD(+) from nicotinate D-ribonucleotide
Step 1 of 1: nicotinate-nucleotide adenylyltransferase (EC 2.7.7.18). Genes: nadD (ABB05_04245, A0A0Q9Y7B9)
  nicotinate beta-D-ribonucleotide + ATP + H(+) = deamido-NAD(+) + diphosphate [RHEA:22860]

Sub-pathway: NAD(+) from deamido-NAD(+) (ammonia route)
Step 1 of 1: NAD(+) synthase (EC 6.3.1.5). Genes: nadE (ABB05_14610, A0A177ZM20)
  deamido-NAD(+) + NH4(+) + ATP = AMP + diphosphate + NAD(+) + H(+) [RHEA:21188]
